A KEGG organism pathway
Organism: Nitrosomonas eutropha (Prokaryotes > Bacteria > Betaproteobacteria > Nitrosomonas)
Genes are placed on KEGG's reference pathway by orthology. The organism may not use every step.

[Reactions]
Lipid A disaccharide => 2,3,2'3'-Tetrakis(3-hydroxytetradecanoyl)-D-glucosaminyl-1,6-beta-D-glucosamine 1,4'-bisphosphate. ATP + Lipid A disaccharide <=> ADP + 2,3,2'3'-Tetrakis(3-hydroxytetradecanoyl)-D-glucosaminyl-1,6-beta-D-glucosamine 1,4'-bisphosphate (R04657, EC 2.7.1.130). Catalysed by tetraacyldisaccharide 4'-kinase: Neut_2110.

[Other genes on the map]
Neut_0437: O-antigen polymerase [K02847; EC 2.4.99.26]

Name of this pathway: Lipopolysaccharide biosynthesis - Nitrosomonas eutropha
KEGG pathway net00540
Class: Metabolism > Glycan biosynthesis and metabolism
